Pyrimidine biosynthesis in Neoasaia chiangmaiensis NBRC 101099

Genome GCF_002005465.1 (Alphaproteobacteria); 9 of 10 orthologous groups present.

- PyrB, Asparta (COG0540; Hte carbamoyltransferase, catalytic subunit): A0U93_RS01150 (WP_077805751.1, 314 aa)
- AllB, Dihydroorotase (COG0044; EC 3.5.2.3): A0U93_RS01145 (WP_077805750.1, 430 aa), A0U93_RS02365 (WP_077805939.1, 471 aa), A0U93_RS02605 (WP_077805974.1, 439 aa), A0U93_RS11590 (WP_077807476.1, 439 aa)
- PyrD, Dihydroorotate dehydrogenase (COG0167; EC 1.3.5.2): A0U93_RS02350 (WP_077805937.1, 426 aa), A0U93_RS14605 (WP_077807966.1, 358 aa)
- PyrE, Orotate phosphoribosyltransferase (COG0461; EC 2.4.2.10): A0U93_RS04140 (WP_147151094.1, 250 aa)
- PyrF, Orotidine-5'-phosphate decarboxylase (COG0284; EC 4.1.1.23): A0U93_RS06795 (WP_077806668.1, 234 aa)
- Adk, Adenylate kinase (COG0563; EC 2.7.4.3): A0U93_RS06245 (WP_077806577.1, 222 aa)
- PyrH, Uridylate kinase (COG0528; EC 2.7.4.22): A0U93_RS10960 (WP_077807378.1, 245 aa)
- Ndk, Nucleoside diphosphate kinase (COG0105; EC 2.7.4.6): A0U93_RS03320 (WP_077806090.1, 140 aa)
- PyrG, CTP synthase (UTP-ammonia lyase) (COG0504; EC 6.3.4.2): A0U93_RS04740 (WP_077806327.1, 543 aa)
Not found in this genome: PyrC (COG0418)
